Organism: Nesterenkonia alkaliphila. Proteins placed by automatic annotation (unreviewed entries).

Other members. Genes: pup (GNZ21_14685, A0A7K1UMR0), pafA (GNZ21_14680, A0A7K1UNI7)

Pathway: proteasomal Pup-dependent pathway (protein degradation) in Nesterenkonia alkaliphila.
